MapMan bin: Cell cycle organisation > mitosis and meiosis > chromatin condensation > condensin II complex > component CAP-H2
Species: Eucalyptus grandis
Database: MapMan bin assignment (PLAZA 5.0)
Identifier: 13.3.1.3.3
Parent bin: Cell cycle organisation > mitosis and meiosis > chromatin condensation > condensin II complex

Genes assigned to this bin (1):
- LOC104415172 (condensin-2 complex subunit H2)
